Benzoate degradation - Bradyrhizobium guangdongense
KEGG pathway bgq00362
Organism: Bradyrhizobium guangdongense (Prokaryotes > Bacteria > Alphaproteobacteria > Bradyrhizobium)
Projected from a reference pathway through KEGG orthologs, so not all of it need apply to this organism.
Class: Metabolism > Xenobiotics biodegradation and metabolism

## Catechol ortho-cleavage, catechol => 3-oxoadipate (module M00568, partly present)
(1) Catechol => cis,cis-Muconate. Catechol + Oxygen <=> cis,cis-Muconate (R00817, EC 1.13.11.1). Catalysed by catechol 1,2-dioxygenase: X265_35370.
(2) cis,cis-Muconate <=> (S)-5-Oxo-2,5-dihydrofuran-2-acetate. Reaction R06989. No gene is listed for this step.
(3) (S)-5-Oxo-2,5-dihydrofuran-2-acetate <=> 2-Oxo-2,3-dihydrofuran-5-acetate. Reaction R06990. No gene is listed for this step.
(4) 2-Oxo-2,3-dihydrofuran-5-acetate => 3-Oxoadipate. 2-Oxo-2,3-dihydrofuran-5-acetate + H2O <=> 3-Oxoadipate (R02991, EC 3.1.1.24). Catalysed by 3-oxoadipate enol-lactonase: pcaD (X265_15295), X265_32925, X265_12365, X265_08210.

## Further reactions
Cyclohexane-1-carboxylate => trans-4-Hydroxycyclohexanecarboxylate. Cyclohexane-1-carboxylate + 2 Reduced ferredoxin + Oxygen + 2 H+ <=> trans-4-Hydroxycyclohexanecarboxylate + 2 Oxidized ferredoxin + H2O (R13327, EC 1.14.15.40). Catalysed by 3-phenylpropionate/trans-cinnamate dioxygenase ferredoxin reductase component: X265_26745, X265_35835, X265_35850, X265_40330; ferredoxin, 2Fe-2S: X265_14265, X265_34790.
Catechol => 2-Hydroxymuconate semialdehyde. Catechol + Oxygen <=> 2-Hydroxymuconate semialdehyde (R00816, EC 1.13.11.2). Catalysed by catechol 2,3-dioxygenase: X265_39605; catechol 2,3-dioxygenase: X265_34940.
2-Hydroxy-2,4-pentadienoate => 4-Hydroxy-2-oxopentanoate. 2-Hydroxy-2,4-pentadienoate + H2O <=> 4-Hydroxy-2-oxopentanoate (R02601, EC 4.2.1.80). Catalysed by 2-keto-4-pentenoate hydratase: X265_14545, X265_01130.
2-Hydroxymuconate <=> gamma-Oxalocrotonate (R03966, EC 5.3.2.6). Catalysed by 4-oxalocrotonate tautomerase: X265_16730, X265_22195, X265_31605.
Benzene-1,2,4-triol => 3-Hydroxy-cis,cis-muconate. Benzene-1,2,4-triol + Oxygen <=> 3-Hydroxy-cis,cis-muconate (R04061, EC 1.13.11.37). Catalysed by hydroxyquinol 1,2-dioxygenase: X265_19900, X265_26860.
2-Maleylacetate => 3-Oxoadipate. 3-Oxoadipate + NAD+ <=> 2-Maleylacetate + NADH + H+ (R02988, EC 1.3.1.32). Catalysed by maleylacetate reductase: X265_19885, X265_35070.
3-Oxoadipyl-CoA => Succinyl-CoA + Acetyl-CoA. Succinyl-CoA + Acetyl-CoA <=> CoA + 3-Oxoadipyl-CoA (R00829, EC 2.3.1.174). Catalysed by 3-oxoadipyl-CoA thiolase: pcaF (X265_35375).
3-Oxoadipate => Succinyl-CoA. 3-Oxoadipate + Acetyl-CoA <=> Acetoacetate + Succinyl-CoA (R13360, EC 2.3.1.318). Catalysed by 3-oxoadipate:acetyl-CoA acetyltransferase: X265_23010.
2-Maleylacetate => 3-Oxoadipate. 3-Oxoadipate + NADP+ <=> 2-Maleylacetate + NADPH + H+ (R02989, EC 1.3.1.32). Catalysed by maleylacetate reductase: X265_19885, X265_35070.
3,4-Dihydroxybenzoate => 3-Carboxy-cis,cis-muconate. 3,4-Dihydroxybenzoate + Oxygen <=> 3-Carboxy-cis,cis-muconate (R01631, EC 1.13.11.3). Catalysed by protocatechuate 3,4-dioxygenase, alpha subunit: pcaG (X265_29535), pcaG (X265_35360); protocatechuate 3,4-dioxygenase, beta subunit: pcaH (X265_29540), pcaH (X265_35365).
3-Carboxy-cis,cis-muconate => 2-Carboxy-2,5-dihydro-5-oxofuran-2-acetate. 2-Carboxy-2,5-dihydro-5-oxofuran-2-acetate <=> 3-Carboxy-cis,cis-muconate (R03307, EC 5.5.1.2). Catalysed by 3-carboxy-cis,cis-muconate cycloisomerase: pcaB (X265_10025), X265_15300.
2-Carboxy-2,5-dihydro-5-oxofuran-2-acetate <=> 2-Oxo-2,3-dihydrofuran-5-acetate. 2-Carboxy-2,5-dihydro-5-oxofuran-2-acetate <=> 2-Oxo-2,3-dihydrofuran-5-acetate + CO2 (R03470, EC 4.1.1.44). Catalysed by 4-carboxymuconolactone decarboxylase: X265_15290, X265_34935, X265_33030, X265_02800.
Parapyruvate => Pyruvate. Parapyruvate <=> 2 Pyruvate (R00008, EC 4.1.3.17). Catalysed by 4-hydroxy-4-methyl-2-oxoglutarate aldolase: X265_38995, ligK (X265_24080).
4-Hydroxybenzoate <=> 3,4-Dihydroxybenzoate. 4-Hydroxybenzoate + Oxygen + NADPH + H+ <=> 3,4-Dihydroxybenzoate + NADP+ + H2O (R01298, EC 1.14.13.2). Catalysed by p-hydroxybenzoate 3-monooxygenase: pobA (X265_29520), pobA (X265_33245).
4-Hydroxybenzoate => 4-Hydroxybenzoyl-CoA. ATP + 4-Hydroxybenzoate + CoA <=> AMP + Diphosphate + 4-Hydroxybenzoyl-CoA (R01300, EC 6.2.1.27). Catalysed by 4-hydroxybenzoate-CoA ligase: X265_34650.
4-Hydroxybenzoyl-CoA => 4-Hydroxybenzoate. 4-Hydroxybenzoyl-CoA + H2O <=> 4-Hydroxybenzoate + CoA (R01301, EC 3.1.2.23). Catalysed by 4-hydroxybenzoyl-CoA thioesterase: X265_33290.
Benzoyl-CoA => 2,3-Epoxy-2,3-dihydrobenzoyl-CoA. Benzoyl-CoA + NADPH + H+ + Oxygen <=> 2,3-Epoxy-2,3-dihydrobenzoyl-CoA + NADP+ + H2O (R09555, EC 1.14.13.208). Catalysed by benzoyl-CoA 2,3-epoxidase subunit B: boxB (X265_34635).
2,3-Epoxy-2,3-dihydrobenzoyl-CoA => 3,4-Didehydroadipyl-CoA semialdehyde. 2,3-Epoxy-2,3-dihydrobenzoyl-CoA + 2 H2O <=> 3,4-Didehydroadipyl-CoA semialdehyde + Formate (R09556, EC 4.1.2.44). Catalysed by benzoyl-CoA-dihydrodiol lyase: X265_34640.
3-Hydroxypimeloyl-CoA => 3-Oxopimeloyl-CoA. 3-Hydroxypimeloyl-CoA + NAD+ <=> 3-Oxopimeloyl-CoA + NADH + H+ (R05305, EC 1.1.1.35). Catalysed by 3-hydroxyacyl-CoA dehydrogenase / enoyl-CoA hydratase / 3-hydroxybutyryl-CoA epimerase: X265_34095, X265_28985; 3-hydroxyacyl-CoA dehydrogenase: X265_06450.
Glutaryl-CoA => Crotonoyl-CoA. Glutaryl-CoA + Electron-transferring flavoprotein <=> Crotonoyl-CoA + Reduced electron-transferring flavoprotein + CO2 (R02488, EC 1.3.8.6). Catalysed by glutaryl-CoA dehydrogenase: X265_27845.
Crotonoyl-CoA => (S)-3-Hydroxybutanoyl-CoA. (S)-3-Hydroxybutanoyl-CoA <=> Crotonoyl-CoA + H2O (R03026, EC 4.2.1.17). Catalysed by enoyl-CoA hydratase: X265_25825; 3-hydroxyacyl-CoA dehydrogenase / enoyl-CoA hydratase / 3-hydroxybutyryl-CoA epimerase: X265_34095, X265_28985.
(S)-3-Hydroxybutanoyl-CoA => Acetoacetyl-CoA. (S)-3-Hydroxybutanoyl-CoA + NADP+ <=> Acetoacetyl-CoA + NADPH + H+ (R01976, EC 1.1.1.157). Catalysed by 3-hydroxybutyryl-CoA dehydrogenase: X265_33065, X265_11140, X265_12345.
Acetoacetyl-CoA => Acetyl-CoA. 2 Acetyl-CoA <=> CoA + Acetoacetyl-CoA (R00238, EC 2.3.1.9). Catalysed by acetyl-CoA C-acetyltransferase: X265_11495, X265_34100, X265_23670, X265_06460, X265_22555, X265_31320, X265_23750, X265_32815, X265_28990, X265_02830, X265_26270.
4-Methoxybenzoate => 4-Hydroxybenzoate. 4-Methoxybenzoate + Reduced acceptor + Oxygen <=> 4-Hydroxybenzoate + Formaldehyde + Acceptor + H2O (R01306, EC 1.14.99.15). Catalysed by 4-methoxybenzoate monooxygenase (O-demethylating): X265_38440, X265_34795.
Benzoate => Benzoyl-CoA. ATP + Benzoate + CoA <=> AMP + Diphosphate + Benzoyl-CoA (R01422, EC 6.2.1.25). Catalysed by 4-hydroxybenzoate-CoA ligase: X265_34650.
2-Pyrone-4,6-dicarboxylate => (1E)-4-Oxobut-1-ene-1,2,4-tricarboxylate. 2-Pyrone-4,6-dicarboxylate + H2O <=> (1E)-4-Oxobut-1-ene-1,2,4-tricarboxylate (R04277, EC 3.1.1.57). Catalysed by 2-pyrone-4,6-dicarboxylate lactonase: X265_04980, X265_24095, X265_24100.
(1E)-4-Oxobut-1-ene-1,2,4-tricarboxylate => 4-Carboxy-4-hydroxy-2-oxoadipate. 4-Carboxy-4-hydroxy-2-oxoadipate <=> (1E)-4-Oxobut-1-ene-1,2,4-tricarboxylate + H2O (R04478, EC 4.2.1.83). Catalysed by 4-oxalmesaconate hydratase: X265_37900; 4-oxalomesaconate hydratase: X265_24085.
4-Carboxy-4-hydroxy-2-oxoadipate <=> Oxaloacetate + Pyruvate (R00350, EC 4.1.3.17). Catalysed by 4-hydroxy-4-methyl-2-oxoglutarate aldolase: X265_38995, ligK.
3-Sulfocatechol => 2-Hydroxymuconate. 3-Sulfocatechol + Oxygen + H2O <=> 2-Hydroxymuconate + Sulfite (R07795, EC 1.13.11.2). Catalysed by catechol 2,3-dioxygenase: X265_39605; catechol 2,3-dioxygenase: X265_34940.
Benzoate => (1R,6S)-1,6-Dihydroxycyclohexa-2,4-diene-1-carboxylate. Benzoate + NADH + H+ + Oxygen <=> (1R,6S)-1,6-Dihydroxycyclohexa-2,4-diene-1-carboxylate + NAD+ (R05621, EC 1.14.12.10). Catalysed by benzoate/toluate 1,2-dioxygenase subunit alpha: X265_06285; benzoate/toluate 1,2-dioxygenase subunit beta: X265_06290.
Benzoate => (1R,6S)-1,6-Dihydroxycyclohexa-2,4-diene-1-carboxylate. Benzoate + NADPH + H+ + Oxygen <=> (1R,6S)-1,6-Dihydroxycyclohexa-2,4-diene-1-carboxylate + NADP+ (R05622, EC 1.14.12.10). Catalysed by benzoate/toluate 1,2-dioxygenase subunit alpha: X265_06285; benzoate/toluate 1,2-dioxygenase subunit beta: X265_06290.
